Organism: Streptomyces tubercidicus. Proteins placed by automatic annotation (unreviewed entries).

Sub-pathway: dUMP from dCTP
Step 1 of 1: dCTP deaminase (dUMP-forming) (EC 3.5.4.30). Genes: dcd (Stube_35140, A0A640UVX4)
  dCTP + 2 H2O = dUMP + NH4(+) + diphosphate [RHEA:19205]

Sub-pathway: dUMP from dCTP (dUTP route)
Step 2 of 2: dUTP diphosphatase (EC 3.6.1.23). Genes: dut (Stube_14480, A0A640UR77)
  dUTP + H2O = dUMP + diphosphate + H(+) [RHEA:10248]

Pathway: dUMP biosynthesis (pyrimidine metabolism) in Streptomyces tubercidicus.
